LPS core biosynthesis in Brevundimonas alba

Class: Bacterial outer membrane biogenesis. Proteins placed by automatic annotation (unreviewed entries).

Member: lipid IVA 3-deoxy-D-manno-octulosonic acid transferase (EC 2.4.99.12). Genes: GGQ87_000186 (A0A7X5YHM6)
  lipid IVA (E. coli) + CMP-3-deoxy-beta-D-manno-octulosonate = alpha-Kdo-(2->6)-lipid IVA (E. coli) + CMP + H(+) [RHEA:28066]
